A KEGG organism pathway
Organism: Corynebacterium kutscheri (Prokaryotes > Bacteria > Actinomycetota > Corynebacterium)
Genes are placed on KEGG's reference pathway by orthology. The organism may not use every step.

[Reaction sequence 1]
Step 1: UDP => dUDP. dUDP + Thioredoxin disulfide + H2O <=> Thioredoxin + UDP (R02018, EC 1.17.4.1). Catalysed by ribonucleoside-diphosphate reductase alpha chain: nrdE1 (UL82_03050); ribonucleoside-diphosphate reductase beta chain: UL82_03060, UL82_04990.
Step 2: dUDP <=> dUTP. ATP + dUDP <=> ADP + dUTP (R02331, EC 2.7.4.6). Catalysed by nucleoside-diphosphate kinase: ndk (UL82_03435).
Step 3: dUTP => dUMP. dUTP + H2O <=> dUMP + Diphosphate (R02100, EC 3.6.1.23). Catalysed by dUTP diphosphatase: dut (UL82_06010).
Step 4: dUMP => dTMP. dUMP + 5,10-Methylenetetrahydrofolate <=> Dihydrofolate + dTMP (R02101, EC 2.1.1.45). Catalysed by thymidylate synthase: thyA (UL82_08535). Alternatively: 5,10-Methylenetetrahydrofolate + dUMP + NADPH + H+ <=> Tetrahydrofolate + dTMP + NADP+ (R06613, EC 2.1.1.148). Catalysed by thymidylate synthase (FAD): thyX (UL82_06315).
Step 5: dTMP => dTDP. ATP + dTMP <=> ADP + dTDP (R02094, EC 2.7.4.9). Catalysed by dTMP kinase: UL82_02410.
Step 6: dTDP <=> dTTP. ATP + dTDP <=> ADP + dTTP (R02093, EC 2.7.4.6). Catalysed by nucleoside-diphosphate kinase: ndk.

[Reaction sequence 2]
Step 1: ADP => dADP. dADP + Thioredoxin disulfide + H2O <=> Thioredoxin + ADP (R02017, EC 1.17.4.1). Catalysed by ribonucleoside-diphosphate reductase alpha chain: nrdE1; ribonucleoside-diphosphate reductase beta chain: UL82_03060, UL82_04990.
Step 2: dADP => dATP. ATP + dADP <=> ADP + dATP (R01137, EC 2.7.4.6). Catalysed by nucleoside-diphosphate kinase: ndk.
Step 3: New starting compound: GDP => dGDP. dGDP + Thioredoxin disulfide + H2O <=> GDP + Thioredoxin (R02019, EC 1.17.4.1). Catalysed by ribonucleoside-diphosphate reductase alpha chain: nrdE1; ribonucleoside-diphosphate reductase beta chain: UL82_03060, UL82_04990.
Step 4: dGDP => dGTP. ATP + dGDP <=> ADP + dGTP (R01857, EC 2.7.4.6). Catalysed by nucleoside-diphosphate kinase: ndk.
Step 5: New starting compound: CDP => dCDP. dCDP + Thioredoxin disulfide + H2O <=> Thioredoxin + CDP (R02024, EC 1.17.4.1). Catalysed by ribonucleoside-diphosphate reductase alpha chain: nrdE1; ribonucleoside-diphosphate reductase beta chain: UL82_03060, UL82_04990.
Step 6: dCDP <=> dCTP. ATP + dCDP <=> ADP + dCTP (R02326, EC 2.7.4.6). Catalysed by nucleoside-diphosphate kinase: ndk.
Step 7: New starting compound: UDP => dUDP. Reaction R02018 (nrdE1, UL82_03060, UL82_04990), as in step 1 of reaction sequence 1.
Step 8: dUDP <=> dUTP. Reaction R02331 (ndk), as in step 2 of reaction sequence 1.

[Reaction sequence 3]
Step 1: L-Glutamine => Carbamoyl phosphate. 2 ATP + L-Glutamine + HCO3- + H2O <=> 2 ADP + Orthophosphate + L-Glutamate + Carbamoyl phosphate (R00575, EC 6.3.5.5). Catalysed by carbamoyl-phosphate synthase large subunit: carB (UL82_05650); carbamoyl-phosphate synthase small subunit: carA (UL82_05655).
Step 2: Carbamoyl phosphate => N-Carbamoyl-L-aspartate. Carbamoyl phosphate + L-Aspartate <=> Orthophosphate + N-Carbamoyl-L-aspartate (R01397, EC 2.1.3.2). Catalysed by aspartate carbamoyltransferase catalytic subunit: pyrB (UL82_05665).
Step 3: N-Carbamoyl-L-aspartate <=> (S)-Dihydroorotate. (S)-Dihydroorotate + H2O <=> N-Carbamoyl-L-aspartate (R01993, EC 3.5.2.3). Catalysed by dihydroorotase: pyrC (UL82_05660).
Step 4: (S)-Dihydroorotate <=> Orotate. (S)-Dihydroorotate + Quinone <=> Orotate + Hydroquinone (R01868, EC 1.3.5.2). Catalysed by dihydroorotate dehydrogenase: pyrD (UL82_05275).
Step 5: Orotate + 5-Phospho-alpha-D-ribose 1-diphosphate <=> Orotidine 5'-phosphate. Orotidine 5'-phosphate + Diphosphate <=> Orotate + 5-Phospho-alpha-D-ribose 1-diphosphate (R01870, EC 2.4.2.10). Catalysed by orotate phosphoribosyltransferase: pyrE (UL82_09440).
Step 6: Orotidine 5'-phosphate => UMP. Orotidine 5'-phosphate <=> UMP + CO2 (R00965, EC 4.1.1.23). Catalysed by orotidine-5'-phosphate decarboxylase: pyrF (UL82_05645).

[Reaction sequence 4 (genes listed for only part of it)]
Step 1: UMP <=> UDP. ATP + UMP <=> ADP + UDP (R00158, EC 2.7.4.22). Catalysed by uridylate kinase: pyrH (UL82_06525).
Step 2: UDP <=> UTP. ATP + UDP <=> ADP + UTP (R00156, EC 2.7.4.6). Catalysed by nucleoside-diphosphate kinase: ndk.
Step 3: UTP => CTP. Reaction R00571 or R00573. No gene is listed for this step.
Step 4: CTP <=> CDP. ATP + CDP <=> ADP + CTP (R00570, EC 2.7.4.6). Catalysed by nucleoside-diphosphate kinase: ndk.

[Further reactions]
  Uracil => UMP. UMP + Diphosphate <=> Uracil + 5-Phospho-alpha-D-ribose 1-diphosphate (R00966, EC 2.4.2.9). Catalysed by uracil phosphoribosyltransferase: upp (UL82_02225); pyrimidine operon attenuation protein / uracil phosphoribosyltransferase: pyrR (UL82_05670).
  UMP => Uridine. UMP + H2O <=> Uridine + Orthophosphate (R00963, EC 3.1.3.5). Catalysed by 5'-nucleotidase: UL82_09800.
  Uridine => Uracil. Uridine + H2O <=> Uracil + D-Ribose (R01080, EC 3.2.2.3). Catalysed by inosine/uridine nucleosidase: UL82_03785.
  dUMP => dUDP. ATP + dUMP <=> ADP + dUDP (R02098, EC 2.7.4.9). Catalysed by dTMP kinase: UL82_02410.
  dUMP => Deoxyuridine. dUMP + H2O <=> Deoxyuridine + Orthophosphate (R02102, EC 3.1.3.5). Catalysed by 5'-nucleotidase: UL82_09800.
  Deoxyuridine <=> Uracil. Deoxyuridine + Orthophosphate <=> Uracil + 2-Deoxy-D-ribose 1-phosphate (R02484, EC 2.4.2.4). Catalysed by thymidine phosphorylase: deoA (UL82_04790).
  dTMP => Thymidine. dTMP + H2O <=> Thymidine + Orthophosphate (R01569, EC 3.1.3.5). Catalysed by 5'-nucleotidase: UL82_09800.
  Thymidine <=> Thymine + 2-Deoxy-D-ribose 1-phosphate. Thymidine + Orthophosphate <=> Thymine + 2-Deoxy-D-ribose 1-phosphate (R01570, EC 2.4.2.4). Catalysed by thymidine phosphorylase: deoA.
  dTTP => dTMP. dTTP + H2O <=> dTMP + Diphosphate (R11323, EC 3.6.1.-). Catalysed by nucleoside triphosphate pyrophosphatase: UL82_02275.
  UTP => UMP. UTP + H2O <=> UMP + Diphosphate (R00662, EC 3.6.1.-). Catalysed by nucleoside triphosphate pyrophosphatase: UL82_02275.
  UTP => dUTP. UTP + Formate <=> dUTP + CO2 + H2O (R11635, EC 1.1.98.6). Catalysed by ribonucleoside-triphosphate reductase (formate): nrdD (UL82_01495).
  CTP => CMP. CTP + H2O <=> CMP + Diphosphate (R00515, EC 3.6.1.-). Catalysed by nucleoside triphosphate pyrophosphatase: UL82_02275.
  CMP => Cytidine. CMP + H2O <=> Cytidine + Orthophosphate (R00511, EC 3.1.3.5). Catalysed by 5'-nucleotidase: UL82_09800.
  CMP <=> CDP. ATP + CMP <=> ADP + CDP (R00512, EC 2.7.4.25). Catalysed by CMP/dCMP kinase: cmk (UL82_04910).
  dCMP => Deoxycytidine. dCMP + H2O <=> Deoxycytidine + Orthophosphate (R01664, EC 3.1.3.5). Catalysed by 5'-nucleotidase: UL82_09800.
  dCMP <=> dCDP. ATP + dCMP <=> ADP + dCDP (R01665, EC 2.7.4.25). Catalysed by CMP/dCMP kinase: cmk.
  2'-Deoxy-5-hydroxymethylcytidine-5'-diphosphate => 2'-Deoxy-5-hydroxymethylcytidine-5'-triphosphate. 2'-Deoxy-5-hydroxymethylcytidine-5'-diphosphate + ATP <=> 2'-Deoxy-5-hydroxymethylcytidine-5'-triphosphate + ADP (R00139, EC 2.7.4.6). Catalysed by nucleoside-diphosphate kinase: ndk.
  Deoxycytidine => Deoxyuridine. Deoxycytidine + H2O <=> Deoxyuridine + Ammonia (R02485, EC 3.5.4.5). Catalysed by cytidine deaminase: UL82_04785.
  dCTP => dUTP. dCTP + H2O <=> dUTP + Ammonia (R02325, EC 3.5.4.13). Catalysed by dCTP deaminase: dcd (UL82_09640).
  Cytidine => Uridine. Cytidine + H2O <=> Uridine + Ammonia (R01878, EC 3.5.4.5). Catalysed by cytidine deaminase: UL82_04785.
  CTP => dCTP. CTP + Formate <=> dCTP + CO2 + H2O (R11636, EC 1.1.98.6). Catalysed by ribonucleoside-triphosphate reductase (formate): nrdD.

[Compounds on the reference map, across all species]
UDP; DNA; RNA; CMP; CTP; L-Glutamine; UTP; Urea; beta-Alanine; UMP; Uracil; CDP; 5-Phospho-alpha-D-ribose 1-diphosphate; Carbamoyl phosphate; Thymine; Thymidine; 3-Oxopropanoate; dCMP; Orotate; Uridine; (S)-Dihydroorotate; dTDP; dTMP; dUMP; Cytosine; Malonate; 5,6-Dihydrouracil; N-Carbamoyl-L-aspartate; dCTP; dTTP; dUTP; Cytidine; Deoxyuridine; 2-Deoxy-D-ribose 1-phosphate; dCDP; Barbiturate; Deoxycytidine; 3',5'-Cyclic CMP; 3-Hydroxypropanoate; Orotidine 5'-phosphate; Pseudouridine 5'-phosphate; (R)-3-Amino-2-methylpropanoate; dUDP; 3'-UMP; Carbamate; Pseudouridine; Methylmalonate; 2',3'-Cyclic CMP; 2',3'-Cyclic UMP; 5-Methylcytosine; 3-Ureidopropionate; 5-Hydroxymethyldeoxycytidylate; 5-Methylbarbiturate; 3'-CMP; P1,P4-Bis(5'-uridyl) tetraphosphate; 2'-Deoxy-5-hydroxymethylcytidine-5'-diphosphate; 2'-Deoxy-5-hydroxymethylcytidine-5'-triphosphate; 3-Oxo-3-ureidopropanoate; (Z)-3-Ureidoacrylate peracid; (Z)-3-Peroxyaminoacrylate; Aminoacrylate; Ureidoacrylate; 3-Oxo-3-ureidoisobutyrate; (R)-5,6-Dihydrothymine; (R)-3-Ureidoisobutyrate; 3',5'-Cyclic UMP

The pathway described above: Pyrimidine metabolism - Corynebacterium kutscheri
KEGG pathway cku00240
Class: Metabolism > Nucleotide metabolism

[Modules complete in this genome]
  Deoxyribonucleotide biosynthesis, ADP/GDP/CDP/UDP => dATP/dGTP/dCTP/dUTP (M00053)
  Pyrimidine deoxyribonucleotide biosynthesis, UDP => dTTP (M00938)

[Related pathways]
  Pentose phosphate pathway; Arginine biosynthesis; Alanine, aspartate and glutamate metabolism; Valine, leucine and isoleucine degradation
